Molybdopterin biosynthesis in Hydrogenophilus thermoluteolus

Class: Cofactor biosynthesis. Proteins placed by automatic annotation (unreviewed entries).

Member: molybdopterin synthase (EC 2.8.1.12). Genes: HPTL_0592 (A0A2Z6DWM8)
  2 [molybdopterin-synthase sulfur-carrier protein]-C-terminal-Gly-aminoethanethioate + cyclic pyranopterin phosphate + H2O = molybdopterin + 2 [molybdopterin-synthase sulfur-carrier protein]-C-terminal Gly-Gly + 2 H(+) [RHEA:26333]
Member: molybdopterin adenylyltransferase (EC 2.7.7.75). Genes: HPTL_0697 (A0A2Z6DXC5)
  molybdopterin + ATP + H(+) = adenylyl-molybdopterin + diphosphate [RHEA:31331]
Member: molybdopterin molybdotransferase (EC 2.10.1.1). Genes: HPTL_0590 (A0A2Z6DX02), HPTL_1664 (A0A2Z6DZE5)
  adenylyl-molybdopterin + molybdate = Mo-molybdopterin + AMP + H(+) [RHEA:35047]
Member: GTP 3',8-cyclase (EC 4.1.99.22). Genes: moaA (HPTL_1231, A0A2Z6DZ17)
  GTP + AH2 + S-adenosyl-L-methionine = (8S)-3',8-cyclo-7,8-dihydroguanosine 5'-triphosphate + 5'-deoxyadenosine + L-methionine + A + H(+) [RHEA:49576]
Member: cyclic pyranopterin monophosphate synthase (EC 4.6.1.17). Genes: moaC (HPTL_1464, A0A2Z6DYV3)
  (8S)-3',8-cyclo-7,8-dihydroguanosine 5'-triphosphate = cyclic pyranopterin phosphate + diphosphate [RHEA:49580]
Other members. Genes: HPTL_0591 (A0A2Z6DX07)
